A KEGG organism pathway
Organism: Lactobacillus iners (Prokaryotes > Bacteria > Bacilli > Lactobacillus)
Derived from the reference map by orthology, which does not show that the pathway is active here.

## Reactions
Acetyl-CoA <=> Acetoacetyl-CoA. 2 Acetyl-CoA <=> CoA + Acetoacetyl-CoA (R00238, EC 2.3.1.9). Catalysed by acetyl-CoA C-acetyltransferase: GYK47_00365.
Acetyl-CoA + Acetoacetyl-CoA => (S)-3-Hydroxy-3-methylglutaryl-CoA. (S)-3-Hydroxy-3-methylglutaryl-CoA + CoA <=> Acetyl-CoA + H2O + Acetoacetyl-CoA (R01978, EC 2.3.3.10). Catalysed by hydroxymethylglutaryl-CoA synthase: GYK47_00375.

Name of this pathway: Valine, leucine and isoleucine degradation - Lactobacillus iners
KEGG pathway lid00280
Class: Metabolism > Amino acid metabolism
